Nitrogen metabolism - Podarcis raffonei (Aeolian wall lizard)
KEGG pathway praf00910
Organism: Podarcis raffonei (Aeolian wall lizard) (Eukaryotes > Animals > Reptiles > Squamata)
Derived from the reference map by orthology, which does not show that the pathway is active here.
Class: Metabolism > Energy metabolism

[Reactions]
* Ammonia => Carbamoyl phosphate. 2 ATP + Ammonia + CO2 + H2O <=> 2 ADP + Orthophosphate + Carbamoyl phosphate (R00149, EC 6.3.4.16). Catalysed by carbamoyl-phosphate synthase (ammonia): CPS1 (128401532).
* Ammonia => L-Glutamine. ATP + L-Glutamate + Ammonia <=> ADP + Orthophosphate + L-Glutamine (R00253, EC 6.3.1.2). Catalysed by glutamine synthetase: 128406492, GLUL (128415208).
* L-Glutamate <=> Ammonia. L-Glutamate + NAD+ + H2O <=> 2-Oxoglutarate + Ammonia + NADH + H+ (R00243, EC 1.4.1.3). Catalysed by glutamate dehydrogenase (NAD(P)+): GLUD1 (128413832).
* L-Glutamate <=> Ammonia. L-Glutamate + NADP+ + H2O <=> 2-Oxoglutarate + Ammonia + NADPH + H+ (R00248, EC 1.4.1.3). Catalysed by glutamate dehydrogenase (NAD(P)+): GLUD1.
* CO2 => HCO3-. HCO3- + H+ <=> CO2 + H2O (R10092, EC 4.2.1.1). Catalysed by carbonic anhydrase: CA12 (128402098), CA14 (128403868), CA5A (128419362); carbonic anhydrase 2: 128417293; carbonic anhydrase 4: 128400898, CA4 (128403058).
